# Benzoate degradation - Streptomyces citrinus
KEGG pathway scit00362
Organism: Streptomyces citrinus (Prokaryotes > Bacteria > Actinomycetota > Streptomyces)
Projected from a reference pathway through KEGG orthologs, so not all of it need apply to this organism.
Only part of this genome's gene assignments is listed here.
Class: Metabolism > Xenobiotics biodegradation and metabolism

Reactions:
- 2-Oxo-2,3-dihydrofuran-5-acetate => 3-Oxoadipate. 2-Oxo-2,3-dihydrofuran-5-acetate + H2O <=> 3-Oxoadipate (R02991, EC 3.1.1.24). Catalysed by 3-oxoadipate enol-lactonase / 4-carboxymuconolactone decarboxylase: pcaC (V2W30_32145), pcaD (V2W30_33870).
- 4-Hydroxy-2-oxopentanoate => Acetaldehyde + Pyruvate. Acetaldehyde + Pyruvate <=> 4-Hydroxy-2-oxopentanoate (R00750, EC 4.1.3.39). Catalysed by 4-hydroxy 2-oxovalerate aldolase: dmpG (V2W30_00415).
- 3,4-Dihydroxybenzoate => 3-Carboxy-cis,cis-muconate. 3,4-Dihydroxybenzoate + Oxygen <=> 3-Carboxy-cis,cis-muconate (R01631, EC 1.13.11.3). Catalysed by protocatechuate 3,4-dioxygenase, alpha subunit: pcaG (V2W30_33880); protocatechuate 3,4-dioxygenase, beta subunit: pcaH (V2W30_33885).
- 3-Carboxy-cis,cis-muconate => 2-Carboxy-2,5-dihydro-5-oxofuran-2-acetate. 2-Carboxy-2,5-dihydro-5-oxofuran-2-acetate <=> 3-Carboxy-cis,cis-muconate (R03307, EC 5.5.1.2). Catalysed by 3-carboxy-cis,cis-muconate cycloisomerase: pcaB (V2W30_33875).
- 2-Carboxy-2,5-dihydro-5-oxofuran-2-acetate <=> 2-Oxo-2,3-dihydrofuran-5-acetate. 2-Carboxy-2,5-dihydro-5-oxofuran-2-acetate <=> 2-Oxo-2,3-dihydrofuran-5-acetate + CO2 (R03470, EC 4.1.1.44). Catalysed by 3-oxoadipate enol-lactonase / 4-carboxymuconolactone decarboxylase: pcaC, pcaD.
- Crotonoyl-CoA => (S)-3-Hydroxybutanoyl-CoA. (S)-3-Hydroxybutanoyl-CoA <=> Crotonoyl-CoA + H2O (R03026, EC 4.2.1.17). Catalysed by enoyl-CoA hydratase: V2W30_27705.
- Acetoacetyl-CoA => Acetyl-CoA. 2 Acetyl-CoA <=> CoA + Acetoacetyl-CoA (R00238, EC 2.3.1.9). Catalysed by acetyl-CoA C-acetyltransferase: V2W30_27330.
